# Protein homeostasis > proteolysis > metallopeptidase activities > aminopeptidase activities

Organism: Petunia axillaris
Source: MapMan bin assignment (PLAZA 5.0)

Protein homeostasis > proteolysis > metallopeptidase activities > aminopeptidase activities > M24-class methionyl aminopeptidase (MAP1) (4):
Peaxi162Scf00013g02918, Peaxi162Scf00964g00144, Peaxi162Scf00380g00521, Peaxi162Scf00380g00411

Protein homeostasis > proteolysis > metallopeptidase activities > aminopeptidase activities > M24-class methionyl aminopeptidase (MAP2) (1):
Peaxi162Scf00184g00109

Protein homeostasis > proteolysis > metallopeptidase activities > aminopeptidase activities > M17-class leucyl aminopeptidase (LAP) (1):
Peaxi162Scf00062g00230

Protein homeostasis > proteolysis > metallopeptidase activities > aminopeptidase activities > M18-class aspartyl aminopeptidase (DAP) (2):
Peaxi162Scf00089g00422, Peaxi162Scf00173g00520

Protein homeostasis > proteolysis > metallopeptidase activities > aminopeptidase activities > M1-class neutral/aromatic-hydroxyl amino acid aminopeptidase (4):
Peaxi162Scf00119g00138, Peaxi162Scf01024g00121, Peaxi162Scf00070g00017, Peaxi162Scf01024g00123

Protein homeostasis > proteolysis > metallopeptidase activities > aminopeptidase activities > M20-class IAA-amino acid hydrolase (9):
Peaxi162Scf00013g02116, Peaxi162Scf00066g01315, Peaxi162Scf00038g01227, Peaxi162Scf00146g00109, Peaxi162Scf00498g00031, Peaxi162Scf00815g00125, Peaxi162Scf01141g00125, Peaxi162Scf00477g00817, Peaxi162Scf00470g00069

Identifier: 19.4.5.6
Parent bin: Protein homeostasis > proteolysis > metallopeptidase activities
Child terms with annotated genes: Protein homeostasis > proteolysis > metallopeptidase activities > aminopeptidase activities > M24-class methionyl aminopeptidase (MAP1) (4); Protein homeostasis > proteolysis > metallopeptidase activities > aminopeptidase activities > M24-class methionyl aminopeptidase (MAP2) (1); Protein homeostasis > proteolysis > metallopeptidase activities > aminopeptidase activities > M17-class leucyl aminopeptidase (LAP) (1); Protein homeostasis > proteolysis > metallopeptidase activities > aminopeptidase activities > M18-class aspartyl aminopeptidase (DAP) (2); Protein homeostasis > proteolysis > metallopeptidase activities > aminopeptidase activities > M1-class neutral/aromatic-hydroxyl amino acid aminopeptidase (4); Protein homeostasis > proteolysis > metallopeptidase activities > aminopeptidase activities > M20-class IAA-amino acid hydrolase (9)
